# Peptidoglycan biosynthesis - Orbus mooreae
KEGG pathway omo00550
Organism: Orbus mooreae (Prokaryotes > Bacteria > other Gammaproteobacteria > Orbus)
Genes are placed on KEGG's reference pathway by orthology. The organism may not use every step.
Class: Metabolism > Glycan biosynthesis and metabolism

## Reactions
UDP-N-acetyl-alpha-D-glucosamine => UDP-N-acetyl-3-(1-carboxyvinyl)-D-glucosamine. Phosphoenolpyruvate + UDP-N-acetyl-alpha-D-glucosamine <=> UDP-N-acetyl-3-(1-carboxyvinyl)-D-glucosamine + Orthophosphate (R00660, EC 2.5.1.7). Catalysed by UDP-N-acetylglucosamine 1-carboxyvinyltransferase: murA (RHO11_07585).
UDP-N-acetyl-3-(1-carboxyvinyl)-D-glucosamine => UDP-N-acetylmuramate. UDP-N-acetylmuramate + NAD+ <=> UDP-N-acetyl-3-(1-carboxyvinyl)-D-glucosamine + NADH + H+ (R03191, EC 1.3.1.98). Catalysed by UDP-N-acetylmuramate dehydrogenase: murB (RHO11_05815).
UDP-N-acetylmuramate => UDP-N-acetylmuramoyl-L-alanine. ATP + UDP-N-acetylmuramate + L-Alanine <=> ADP + Orthophosphate + UDP-N-acetylmuramoyl-L-alanine (R03193, EC 6.3.2.8). Catalysed by UDP-N-acetylmuramate--alanine ligase: murC (RHO11_05860).
UDP-N-acetylmuramoyl-L-alanine => UDP-N-acetylmuramoyl-L-alanyl-D-glutamate. ATP + UDP-N-acetylmuramoyl-L-alanine + D-Glutamate <=> ADP + Orthophosphate + UDP-N-acetylmuramoyl-L-alanyl-D-glutamate (R02783, EC 6.3.2.9). Catalysed by UDP-N-acetylmuramoylalanine--D-glutamate ligase: murD (RHO11_05875).
UDP-N-acetylmuramoyl-L-alanyl-gamma-D-glutamyl-L-lysine + D-Alanyl-D-alanine => UDPMurNAc(oyl-L-Ala-D-gamma-Glu-L-Lys-D-Ala-D-Ala). ATP + UDP-N-acetylmuramoyl-L-alanyl-gamma-D-glutamyl-L-lysine + D-Alanyl-D-alanine <=> ADP + Orthophosphate + UDPMurNAc(oyl-L-Ala-D-gamma-Glu-L-Lys-D-Ala-D-Ala) (R04573, EC 6.3.2.10). Catalysed by UDP-N-acetylmuramoyl-tripeptide--D-alanyl-D-alanine ligase: murF (RHO11_05885).
UDPMurNAc(oyl-L-Ala-D-gamma-Glu-L-Lys-D-Ala-D-Ala) + di-trans,poly-cis-Undecaprenyl phosphate => MurAc(oyl-L-Ala-D-gamma-Glu-L-Lys-D-Ala-D-Ala)-diphospho-undecaprenol. UDPMurNAc(oyl-L-Ala-D-gamma-Glu-L-Lys-D-Ala-D-Ala) + di-trans,poly-cis-Undecaprenyl phosphate <=> UMP + MurAc(oyl-L-Ala-D-gamma-Glu-L-Lys-D-Ala-D-Ala)-diphospho-undecaprenol (R05629, EC 2.7.8.13). Catalysed by phospho-N-acetylmuramoyl-pentapeptide-transferase: mraY (RHO11_05880).
MurAc(oyl-L-Ala-D-gamma-Glu-L-Lys-D-Ala-D-Ala)-diphospho-undecaprenol => Undecaprenyl-diphospho-N-acetylmuramoyl-(N-acetylglucosamine)-L-alanyl-gamma-D-glutamyl-L-lysyl-D-alanyl-D-alanine. MurAc(oyl-L-Ala-D-gamma-Glu-L-Lys-D-Ala-D-Ala)-diphospho-undecaprenol + UDP-N-acetyl-alpha-D-glucosamine <=> Undecaprenyl-diphospho-N-acetylmuramoyl-(N-acetylglucosamine)-L-alanyl-gamma-D-glutamyl-L-lysyl-D-alanyl-D-alanine + UDP (R05662, EC 2.4.1.227). Catalysed by UDP-N-acetylglucosamine--N-acetylmuramyl-(pentapeptide) pyrophosphoryl-undecaprenol N-acetylglucosamine transferase: murG (RHO11_05865).
UDP-N-acetylmuramoyl-L-alanyl-D-glutamate => UDP-N-acetylmuramoyl-L-alanyl-gamma-D-glutamyl-meso-2,6-diaminopimelate. ATP + UDP-N-acetylmuramoyl-L-alanyl-D-glutamate + meso-2,6-Diaminoheptanedioate <=> ADP + Orthophosphate + UDP-N-acetylmuramoyl-L-alanyl-gamma-D-glutamyl-meso-2,6-diaminopimelate (R02788, EC 6.3.2.13). Catalysed by UDP-N-acetylmuramoyl-L-alanyl-D-glutamate--2,6-diaminopimelate ligase: murE (RHO11_05890).
UDP-N-acetylmuramoyl-L-alanyl-gamma-D-glutamyl-meso-2,6-diaminopimelate + D-Alanyl-D-alanine => UDP-N-acetylmuramoyl-L-alanyl-D-glutamyl-6-carboxy-L-lysyl-D-alanyl-D-alanine. ATP + UDP-N-acetylmuramoyl-L-alanyl-gamma-D-glutamyl-meso-2,6-diaminopimelate + D-Alanyl-D-alanine <=> ADP + Orthophosphate + UDP-N-acetylmuramoyl-L-alanyl-D-glutamyl-6-carboxy-L-lysyl-D-alanyl-D-alanine (R04617, EC 6.3.2.10). Catalysed by UDP-N-acetylmuramoyl-tripeptide--D-alanyl-D-alanine ligase: murF.
UDP-N-acetylmuramoyl-L-alanyl-D-glutamyl-6-carboxy-L-lysyl-D-alanyl-D-alanine + di-trans,poly-cis-Undecaprenyl phosphate => Undecaprenyl-diphospho-N-acetylmuramoyl-L-alanyl-D-glutamyl-meso-2,6-diaminopimeloyl-D-alanyl-D-alanine. UDP-N-acetylmuramoyl-L-alanyl-D-glutamyl-6-carboxy-L-lysyl-D-alanyl-D-alanine + di-trans,poly-cis-Undecaprenyl phosphate <=> UMP + Undecaprenyl-diphospho-N-acetylmuramoyl-L-alanyl-D-glutamyl-meso-2,6-diaminopimeloyl-D-alanyl-D-alanine (R05630, EC 2.7.8.13). Catalysed by phospho-N-acetylmuramoyl-pentapeptide-transferase: mraY.
Undecaprenyl-diphospho-N-acetylmuramoyl-L-alanyl-D-glutamyl-meso-2,6-diaminopimeloyl-D-alanyl-D-alanine => Undecaprenyl-diphospho-N-acetylmuramoyl-(N-acetylglucosamine)-L-alanyl-D-glutamyl-meso-2,6-diaminopimeloyl-D-alanyl-D-alanine. Undecaprenyl-diphospho-N-acetylmuramoyl-L-alanyl-D-glutamyl-meso-2,6-diaminopimeloyl-D-alanyl-D-alanine + UDP-N-acetyl-alpha-D-glucosamine <=> Undecaprenyl-diphospho-N-acetylmuramoyl-(N-acetylglucosamine)-L-alanyl-D-glutamyl-meso-2,6-diaminopimeloyl-D-alanyl-D-alanine + UDP (R05032, EC 2.4.1.227). Catalysed by UDP-N-acetylglucosamine--N-acetylmuramyl-(pentapeptide) pyrophosphoryl-undecaprenol N-acetylglucosamine transferase: murG.
UDP-N-acetyl-3-(1-carboxyvinyl)-D-glucosamine => UDP-N-acetylmuramate. UDP-N-acetylmuramate + NADP+ <=> UDP-N-acetyl-3-(1-carboxyvinyl)-D-glucosamine + NADPH + H+ (R03192, EC 1.3.1.98). Catalysed by UDP-N-acetylmuramate dehydrogenase: murB.
D-Alanine <=> D-Alanyl-D-alanine. ATP + 2 D-Alanine <=> ADP + Orthophosphate + D-Alanyl-D-alanine (R01150, EC 6.3.2.4). Catalysed by D-alanine-D-alanine ligase: RHO11_05855.
trans,trans-Farnesyl diphosphate => di-trans,poly-cis-Undecaprenyl diphosphate. trans,trans-Farnesyl diphosphate + 8 Isopentenyl diphosphate <=> di-trans,poly-cis-Undecaprenyl diphosphate + 8 Diphosphate (R06447, EC 2.5.1.31). Catalysed by undecaprenyl diphosphate synthase: RHO11_07895.
di-trans,poly-cis-Undecaprenyl diphosphate => di-trans,poly-cis-Undecaprenyl phosphate. di-trans,poly-cis-Undecaprenyl diphosphate + H2O <=> di-trans,poly-cis-Undecaprenyl phosphate + Orthophosphate (R05627, EC 3.6.1.27). Catalysed by undecaprenyl-diphosphatase: RHO11_08775.

## Other genes on the map
mtgA (RHO11_09020): (GenBank) monofunctional biosynthetic peptidoglycan transglycosylase [K03814; EC 2.4.99.28]
RHO11_07420: transglycosylase domain-containing protein [K05366; EC 2.4.99.28, 3.4.16.4]
mrcB (RHO11_11745): (GenBank) bifunctional glycosyl transferase/transpeptidase [K05365; EC 2.4.99.28, 3.4.16.4]
pbpC (RHO11_01400): (GenBank) penicillin-binding protein 1C [K05367; EC 2.4.99.28]
pbpC (RHO11_06630): (GenBank) peptidoglycan glycosyltransferase PbpC [K05367; EC 2.4.99.28]
mrdB (RHO11_09510): (GenBank) peptidoglycan glycosyltransferase MrdB [K05837; EC 2.4.99.28]
mrdA (RHO11_09505): (GenBank) penicillin-binding protein 2 [K05515; EC 3.4.16.4]
ftsI (RHO11_05895): (GenBank) peptidoglycan glycosyltransferase FtsI [K03587; EC 3.4.16.4]
RHO11_09515: serine hydrolase [K07258; EC 3.4.16.4]
dacB (RHO11_09935): (GenBank) serine-type D-Ala-D-Ala carboxypeptidase [K07259; EC 3.4.16.4, 3.4.21.-]
